5-aminoimidazole ribonucleotide biosynthesis I

Organism: Linum usitatissimum
Source: FlaxCyc enzyme list, placed on PMN pathways by enzyme name (computationally predicted pathway/genome database)

Identifier: PWY-6121
Pathway class: 5-Aminoimidazole Ribonucleotide Biosynthesis
Part of: superpathway of purine nucleotides de novo biosynthesis I
Linked pathways: glycine -> glycine biosynthesis I; 5-amino-1-(5-phospho-β-D-ribosyl)imidazole -> inosine-5'-phosphate biosynthesis I
Evidence in the reference record: experimental

Summary (from the reference record of this pathway):
5-amino-1-(5-phospho-β-D-ribosyl)imidazole (AIR) is a key intermediate in the biosynthesis of purine nocleotides and thiamine. It is synthesized from 5-phospho-α-D-ribose 1-diphosphate (PRPP) in 5 steps, catalyzed by the enzymes amidophosphoribosyl transferase, phosphoribosylamine-glycine ligase, phosphoribosylglycinamide formyltransferase, phosphoribosylformylglycinamide synthetase and phosphoribosylformylglycinamide cyclo-ligase. The pathway is highly conserved among organisms, but its regulation and the organization of the genes encoding the enzymes vary. Regulation of the pathway has been well studied in microbes such as Escherichia coli, Bacillus subtilis and Saccharomyces cerevisiae, but little is known about its regulation in higher eukaryotes [PMID 8938402]. Some organisms, such as the mycoplasmas, do not biosynthesize purine and pyrimidine bases de novo and must rely on salvage pathways [PMID 11737647].

Steps:
1. 5-phospho-α-D-ribose 1-diphosphate + L-glutamine + H2O => 5-phospho-β-D-ribosylamine + diphosphate + L-glutamate (EC 2.4.2.14; PRPPAMIDOTRANS-RXN)
   enzyme: amidophosphoribosyltransferase, encoded by LUS10042058.G, LUS10018062.G, LUS10018063.G, LUS10035459.G
2. 5-phospho-β-D-ribosylamine + ATP + glycine => H+ + ADP + phosphate + N1-(5-phospho-β-D-ribosyl)glycinamide (EC 6.3.4.13; GLYRIBONUCSYN-RXN)
   no enzyme is linked to this step in the database
3. an N10-formyltetrahydrofolate + N1-(5-phospho-β-D-ribosyl)glycinamide => a tetrahydrofolate + N2-formyl-N1-(5-phospho-β-D-ribosyl)glycinamide + H+ (EC 2.1.2.2; GART-RXN)
   enzyme: phosphoribosylglycinamide formyltransferase, encoded by LUS10013428.G, LUS10040974.G
4. ATP + N2-formyl-N1-(5-phospho-β-D-ribosyl)glycinamide + L-glutamine + H2O => H+ + L-glutamate + ADP + phosphate + 2-(formamido)-N1-(5-phospho-β-D-ribosyl)acetamidine (EC 6.3.5.3; FGAMSYN-RXN)
   enzyme: phosphoribosylformylglycinamide synthetase, encoded by LUS10040272.G, LUS10040273.G, LUS10004706.G, LUS10030542.G, LUS10012890.G
5. ATP + 2-(formamido)-N1-(5-phospho-β-D-ribosyl)acetamidine => H+ + ADP + phosphate + 5-amino-1-(5-phospho-β-D-ribosyl)imidazole (EC 6.3.3.1; AIRS-RXN)
   enzyme: phosphoribosylformylglycinamide cyclo-ligase, encoded by LUS10024142.G, LUS10040931.G, LUS10009823.G, LUS10039497.G

Genes (15): LUS10042058.G, LUS10018062.G, LUS10018063.G, LUS10035459.G, LUS10013428.G, LUS10040974.G, LUS10040272.G, LUS10040273.G, LUS10004706.G, LUS10030542.G, LUS10012890.G, LUS10024142.G, LUS10040931.G, LUS10009823.G, LUS10039497.G
